Isopentenyl diphosphate biosynthesis via mevalonate pathway in Phascolarctos cinereus

Class: Isoprenoid biosynthesis. Proteins placed by automatic annotation (unreviewed entries).

Sub-pathway: isopentenyl diphosphate from (R)-mevalonate
Step 1 of 3: mevalonate kinase (EC 2.7.1.36). Genes: MVK (A0A6P5LYW6)
  (R)-mevalonate + ATP = (R)-5-phosphomevalonate + ADP + H(+) [RHEA:17065]
Step 2 of 3: phosphomevalonate kinase (EC 2.7.4.2). Genes: PMVK (A0A6P5KPI7)
  (R)-5-phosphomevalonate + ATP = (R)-5-diphosphomevalonate + ADP [RHEA:16341]

Not placed at a step:
Other members. Genes: PMVK (A0A6P5KRW6), MVK (A0A6P5M672)
